Urea degradation in Corynebacterium riegelii

Class: Nitrogen metabolism. Proteins placed by automatic annotation (unreviewed entries).

Sub-pathway: CO(2) and NH(3) from urea (urease route)
Step 1 of 1: urease (EC 3.5.1.5). Genes: ureA (AK829_06740, A0A0K1RBU8), ureC (AK829_06730, A0A0K1RBV3), ureB (AK829_06735, A0A0K1RCJ6)
  urea + 2 H2O + H(+) = hydrogencarbonate + 2 NH4(+) [RHEA:20557]
